Galactose metabolism in Shigella sonnei Ss046

Class: Carbohydrate metabolism. Proteins placed by automatic annotation (unreviewed entries).

Member: UDP-glucose--hexose-1-phosphate uridylyltransferase (EC 2.7.7.12). Genes: galT (SSON_0710, Q3Z452)
  alpha-D-galactose 1-phosphate + UDP-alpha-D-glucose = alpha-D-glucose 1-phosphate + UDP-alpha-D-galactose [RHEA:13989]
Member: UDP-glucose 4-epimerase (EC 5.1.3.2). Genes: galE (SSON_0711, Q3Z451)
  UDP-alpha-D-glucose = UDP-alpha-D-galactose [RHEA:22168]
